Organism: Rattus norvegicus (translated from human by orthology)
Modification: phosphorylation
Evidence: text mining, prediction, high-throughput screens or automatic expansion of pathway diagrams; not curated as such by hand; the effect may be indirect

Proteins and sites reported downstream:
1. Arhgdia: Ser101 [REACH; PMID 20472934]; Ser174 [REACH; PMID 20472934]
2. Cdk1: Tyr15 [REACH, RLIMS-P; PMID 12973835, 24391984, 28239299]; Thr161 [REACH; PMID 33255251]
3. Cdkn1a: Thr145 [Sparser; PMID 34069970]
4. Chek1: Ser345 [REACH; PMID 11790307, 33466733]
5. Ctbp1: Ser147 [Sparser; PMID 23762064]
6. Map2k1: Ser298 [REACH; PMID 12876277, 21481793, 28122968]
7. Nf2: Ser514 [REACH, Sparser; PMID 11782491, 15378014, 18361411, 22750751, 26549232]
8. Pa2g4: Thr261 [REACH; PMID 23361053]
9. Raf1: Ser259 [Sparser; PMID 18316782]; Ser338 [REACH, Sparser; PMID 18316782, 19225459, 20363321, 21481793, 9823899]; Tyr340 [REACH; PMID 20363321]; Tyr341 [REACH; PMID 20363321]
10. Rb1: Ser242 [REACH; PMID 17556661]; Thr245 [REACH; PMID 17556661]; Ser772 [REACH; PMID 21430070]
11. Stat5a: Ser779 [REACH; PMID 15313458]
12. Syn1: Ser603 [REACH; PMID 12237306]
13. Tp53: Ser15 [REACH, RLIMS-P; PMID 11965244, 12767922]
14. Vim: Ser56 [REACH; PMID 15766329, 16990256, 26956613]

Upstream protein: A0A0G2K2H2